# Cell wall organisation > sporopollenin > biosynthesis

Organism: Brachypodium distachyon
Source: MapMan bin assignment (PLAZA 5.0)

Cell wall organisation > sporopollenin > biosynthesis > transcriptional regulator (MS1) (1):
LOC100837730

Cell wall organisation > sporopollenin > biosynthesis > transcriptional key regulator (MS188) (1):
LOC100834868

Cell wall organisation > sporopollenin > biosynthesis > acyl-CoA synthetase (ACS5) (1):
- LOC100821663 (4-coumarate--CoA ligase-like 9)

Cell wall organisation > sporopollenin > biosynthesis > fatty acyl-CoA reductase (MS2) (1):
LOC100845156

Cell wall organisation > sporopollenin > biosynthesis > hydroxyalkyl alpha-pyrone synthase (2):
LOC100822254 LOC100830237

Cell wall organisation > sporopollenin > biosynthesis > tetraketide alpha-pyrone reductase (TKPR) (3):
- LOC100841550 (tetraketide alpha-pyrone reductase 1-like)
- LOC112268510 (tetraketide alpha-pyrone reductase 2)
- LOC100829957 (tetraketide alpha-pyrone reductase 1)

Cell wall organisation > sporopollenin > biosynthesis > medium-chain fatty acid hydroxylase (DEX2) (1):
LOC112268508

Cell wall organisation > sporopollenin > biosynthesis > long-chain fatty acid hydroxylase (1):
LOC100827415

Identifier: 21.8.1
Parent bin: Cell wall organisation > sporopollenin
Child terms with annotated genes: Cell wall organisation > sporopollenin > biosynthesis > transcriptional regulator (MS1) (1); Cell wall organisation > sporopollenin > biosynthesis > transcriptional key regulator (MS188) (1); Cell wall organisation > sporopollenin > biosynthesis > acyl-CoA synthetase (ACS5) (1); Cell wall organisation > sporopollenin > biosynthesis > fatty acyl-CoA reductase (MS2) (1); Cell wall organisation > sporopollenin > biosynthesis > hydroxyalkyl alpha-pyrone synthase (2); Cell wall organisation > sporopollenin > biosynthesis > tetraketide alpha-pyrone reductase (TKPR) (3); Cell wall organisation > sporopollenin > biosynthesis > medium-chain fatty acid hydroxylase (DEX2) (1); Cell wall organisation > sporopollenin > biosynthesis > long-chain fatty acid hydroxylase (1)
